TRNA-queuosine biosynthesis in Winogradskyella aurantia

Class: tRNA modification. Proteins placed by automatic annotation (unreviewed entries).

Member: tRNA-guanosine(34) preQ1 transglycosylase (EC 2.4.2.29). Genes: tgt (CA834_12280, A0A265UR63)
  7-aminomethyl-7-carbaguanine + guanosine(34) in tRNA = 7-aminomethyl-7-carbaguanosine(34) in tRNA + guanine [RHEA:24104]
Member: S-adenosylmethionine:tRNA ribosyltransferase-isomerase (EC 2.4.99.17). Genes: queA (CA834_12665, A0A265UPA0)
  7-aminomethyl-7-carbaguanosine(34) in tRNA + S-adenosyl-L-methionine = epoxyqueuosine(34) in tRNA + adenine + L-methionine + 2 H(+) [RHEA:32155]
Member: epoxyqueuosine reductase (EC 1.17.99.6). Genes: queG (CA834_03145, A0A265V0N0)
  epoxyqueuosine(34) in tRNA + AH2 = queuosine(34) in tRNA + A + H2O [RHEA:32159]
